O-Antigen nucleotide sugar biosynthesis - Candidatus Contubernalis alkaliaceticus
KEGG pathway calk00541
Organism: Candidatus Contubernalis alkaliaceticus (Prokaryotes > Bacteria > other Bacillota > Contubernalis)
The steps and any description are KEGG's general ones. This genome's genes are matched to them by orthology.
Class: Metabolism > Glycan biosynthesis and metabolism

dTDP-L-Rha biosynthesis, Glc-1P => dTDP-L-Rha (module M00793, complete in this genome)
Step 1: D-Glucose 1-phosphate => dTDP-glucose. dTTP + D-Glucose 1-phosphate <=> Diphosphate + dTDP-glucose (R02328, EC 2.7.7.24). Catalysed by glucose-1-phosphate thymidylyltransferase: rfbA (HUE98_16170), rfbA (HUE98_16630).
Step 2: dTDP-glucose => dTDP-4-oxo-6-deoxy-D-glucose. dTDP-glucose <=> dTDP-4-oxo-6-deoxy-D-glucose + H2O (R06513, EC 4.2.1.46). Catalysed by dTDP-glucose 4,6-dehydratase: rfbB (HUE98_16620), rfbB (HUE98_16830).
Step 3: dTDP-4-oxo-6-deoxy-D-glucose <=> dTDP-4-dehydro-beta-L-rhamnose (R06514, EC 5.1.3.13). Catalysed by dTDP-4-dehydrorhamnose 3,5-epimerase: HUE98_17035; dTDP-4-dehydrorhamnose 3,5-epimerase/reductase: rfbD (HUE98_16165), rfbD (HUE98_16625).
Step 4: dTDP-4-dehydro-beta-L-rhamnose => dTDP-L-rhamnose. dTDP-L-rhamnose + NADP+ <=> dTDP-4-dehydro-beta-L-rhamnose + NADPH + H+ (R02777, EC 1.1.1.133). Catalysed by dTDP-4-dehydrorhamnose reductase: rfbD, HUE98_17030.

UDP-L-FucNAc biosynthesis, UDP-GlcNAc => UDP-L-FucNAc (module M00923, complete in this genome)
Step 1: UDP-N-acetyl-alpha-D-glucosamine => UDP-2-acetamido-2,6-dideoxy-beta-L-arabino-hexos-4-ulose. UDP-N-acetyl-alpha-D-glucosamine <=> UDP-2-acetamido-2,6-dideoxy-beta-L-arabino-hexos-4-ulose + H2O (R09697, EC 4.2.1.115). Catalysed by UDP-N-acetylglucosamine 4,6-dehydratase: HUE98_16970.
Step 2: UDP-2-acetamido-2,6-dideoxy-beta-L-arabino-hexos-4-ulose <=> UDP-2-acetamido-2,6-dideoxy-beta-L-lyxo-4-hexulose (R12553, EC 1.1.1.367). Catalysed by UDP-2-acetamido-2,6-beta-L-arabino-hexul-4-ose reductase: HUE98_16965.
Step 3: UDP-2-acetamido-2,6-dideoxy-beta-L-lyxo-4-hexulose => UDP-2-acetamido-2,6-dideoxy-beta-L-talose. UDP-2-acetamido-2,6-dideoxy-beta-L-lyxo-4-hexulose + NADPH + H+ <=> UDP-2-acetamido-2,6-dideoxy-beta-L-talose + NADP+ (R12552, EC 1.1.1.367). Catalysed by UDP-2-acetamido-2,6-beta-L-arabino-hexul-4-ose reductase: HUE98_16965.
Step 4: UDP-2-acetamido-2,6-dideoxy-beta-L-talose <=> UDP-N-acetyl-beta-L-fucosamine (R10676, EC 5.1.3.28). Catalysed by UDP-N-acetyl-L-fucosamine synthase: wecB (HUE98_16960).

GDP-D-Rha biosynthesis, GDP-Man => GDP-D-Rha (module M01018, complete in this genome)
Step 1: GDP-mannose => GDP-4-dehydro-6-deoxy-D-mannose. GDP-mannose <=> GDP-4-dehydro-6-deoxy-D-mannose + H2O (R00888, EC 4.2.1.47). Catalysed by GDPmannose 4,6-dehydratase: gmd (HUE98_17025).
Step 2: GDP-4-dehydro-6-deoxy-D-mannose => GDP-6-deoxy-D-mannose. GDP-6-deoxy-D-mannose + NAD+ <=> GDP-4-dehydro-6-deoxy-D-mannose + NADH + H+ (R03397, EC 1.1.1.281). Catalysed by GDP-4-dehydro-6-deoxy-D-mannose reductase: HUE98_16880. Alternatively: GDP-6-deoxy-D-mannose + NADP+ <=> GDP-4-dehydro-6-deoxy-D-mannose + NADPH + H+ (R03399, EC 1.1.1.281). Catalysed by GDP-4-dehydro-6-deoxy-D-mannose reductase: HUE98_16880.

CDP-Abe biosynthesis, Glc-1P => CDP-Abe (module M01030, partly present)
Step 1: D-Glucose 1-phosphate <=> CDP-glucose. CTP + D-Glucose 1-phosphate <=> Diphosphate + CDP-glucose (R00956, EC 2.7.7.33). Catalysed by glucose-1-phosphate cytidylyltransferase: rfbF (HUE98_17045).
Step 2: CDP-glucose => CDP-4-dehydro-6-deoxy-D-glucose. CDP-glucose <=> CDP-4-dehydro-6-deoxy-D-glucose + H2O (R02426, EC 4.2.1.45). Catalysed by CDP-glucose 4,6-dehydratase: rfbG (HUE98_17040).
Step 3: CDP-4-dehydro-6-deoxy-D-glucose => CDP-4-dehydro-3,6-dideoxy-D-glucose. Reaction R03391 or R03392. No gene is listed for this step.
Step 4: CDP-4-dehydro-3,6-dideoxy-D-glucose => CDP-abequose. Reaction R08711. No gene is listed for this step.

Further reactions
- UDP-glucose => UDP-glucuronate. UDP-glucose + H2O + 2 NAD+ <=> UDP-glucuronate + 2 NADH + 2 H+ (R00286, EC 1.1.1.22). Catalysed by UDPglucose 6-dehydrogenase: HUE98_16175.
- UDP-N-acetyl-alpha-D-glucosamine => UDP-N-acetyl-2-amino-2-deoxy-D-glucuronate. UDP-N-acetyl-alpha-D-glucosamine + 2 NAD+ + H2O <=> UDP-N-acetyl-2-amino-2-deoxy-D-glucuronate + 2 NADH + 2 H+ (R00421, EC 1.1.1.136). Catalysed by UDP-N-acetyl-D-glucosamine dehydrogenase: HUE98_09490.
- GDP-4-dehydro-6-deoxy-D-mannose => GDP-L-fucose. GDP-L-fucose + NADP+ <=> GDP-4-dehydro-6-deoxy-D-mannose + NADPH + H+ (R05692, EC 1.1.1.271). Catalysed by GDP-L-fucose synthase: HUE98_17020.
- UDP-N-acetyl-alpha-D-glucosamine <=> UDP-N-acetyl-D-mannosamine (R00420, EC 5.1.3.14). Catalysed by UDP-N-acetylglucosamine 2-epimerase (non-hydrolysing): wecB (HUE98_03030).
- D-Mannose 1-phosphate <=> GDP-mannose. GTP + D-Mannose 1-phosphate <=> Diphosphate + GDP-mannose (R00885, EC 2.7.7.13). Catalysed by mannose-1-phosphate guanylyltransferase / mannose-6-phosphate isomerase: HUE98_17050.
- N-Acetyl-alpha-D-glucosamine 1-phosphate => UDP-N-acetyl-alpha-D-glucosamine. UTP + N-Acetyl-alpha-D-glucosamine 1-phosphate <=> Diphosphate + UDP-N-acetyl-alpha-D-glucosamine (R00416, EC 2.7.7.23). Catalysed by bifunctional UDP-N-acetylglucosamine pyrophosphorylase / glucosamine-1-phosphate N-acetyltransferase: glmU (HUE98_00525).

Other genes on the map
- HUE98_09450: GDP-mannose 4,6-dehydratase [K01784; EC 5.1.3.2]
- galE (HUE98_16200): UDP-glucose 4-epimerase GalE [K01784; EC 5.1.3.2]
- HUE98_16365: NAD-dependent epimerase [K08679; EC 5.1.3.6]

Modules complete in this genome
- CMP-KDO biosynthesis, ribulose-5P => CMP-KDO (M00063)
- dTDP-L-Rha biosynthesis, Glc-1P => dTDP-L-Rha (M00793)
- UDP-L-FucNAc biosynthesis, UDP-GlcNAc => UDP-L-FucNAc (M00923)
- GDP-L-Fuc biosynthesis, GDP-Man => GDP-L-Fuc (M01016)
- GDP-D-Rha biosynthesis, GDP-Man => GDP-D-Rha (M01018)
